Organism: Thermocrinis albus DSM 14484, genome GCF_000025605.1 (Aquificota); 2 of 7 orthologous groups of one pathway present.

- PncA, Ureidoacrylate amidohydrolase (COG1335; EC 3.5.1.110): THAL_RS06930 (WP_012992401.1, 191 aa)
- RidA, Enamine deaminase RidA (COG0251; EC 3.5.99.10): THAL_RS04080 (WP_012991845.1, 127 aa)
Not found in this genome: SsuD (COG2141), NfnB (COG0778), YdfG (COG4221), RutF (COG1853), UraA (COG2233)

Pathway or system: Pyrimidine degradation.
